Organism: Micromonas commoda
Source: MapMan bin assignment (PLAZA 5.0)

Genes assigned to this bin (1):
- MCO11G869

MapMan bin: RNA processing > pre-mRNA splicing > spliceosome-associated non-snRNP MOS4-associated complex (MAC) > core components > component MOS4
Identifier: 16.2.5.1.1
Parent bin: RNA processing > pre-mRNA splicing > spliceosome-associated non-snRNP MOS4-associated complex (MAC) > core components
